Transport, extracellular in Flavobacterium sinopsychrotolerans CGMCC 1 8704
Subsystem of EMBL GEMs Flavobacterium sinopsychrotolerans CGMCC 1 8704, a genome-scale metabolic model of Flavobacterium sinopsychrotolerans CGMCC 1 8704. It holds 34 reactions and 15 genes.
The model file names no subsystems; reactions are grouped by the subsystem or pathway that their identifiers have in BiGG, VMH, KEGG or MetaCyc, so a group may be only a fragment of its pathway.

- 4-Aminobutanoate [extracellular space] + H+ [extracellular space] ⇌ 4-Aminobutanoate [cytosol] + H+ [cytosol]. 4 aminobutyrate reversible transport in via proton symport, no gene assigned.
- Acetaldehyde [extracellular space] ⇌ Acetaldehyde [cytosol]. Acetaldehyde reversible transport, spontaneous (no gene).
- L-Alanine [extracellular space] + H+ [extracellular space] ⇌ L-Alanine [cytosol] + H+ [cytosol]. L alanine reversible transport via proton symport, encoded by WP_091171547.1.
- D Arabinose [extracellular space] ⇌ D Arabinose [cytosol]. D arabinose reversible transport, no gene assigned.
- L-Arginine [extracellular space] + H+ [extracellular space] → L-Arginine [cytosol] + H+ [cytosol]. L arganine reversible transport via proton symport, encoded by WP_091164800.1.
- Benzoate [extracellular space] ⇌ Benzoate [cytosol]. Benzoate transport (diffusion), spontaneous (no gene).
- CO2 [extracellular space] ⇌ CO2 [cytosol]. CO2 transporter via diffusion, spontaneous (no gene).
- Deoxyadenosine [extracellular space] + H+ [extracellular space] → Deoxyadenosine [cytosol] + H+ [cytosol]. Deoxyadenosine transport in via proton symport, encoded by WP_091170052.1.
- Deoxycytidine [extracellular space] + H+ [extracellular space] → Deoxycytidine [cytosol] + H+ [cytosol]. Deoxycytidine transport in via proton symport, encoded by WP_091170052.1.
- Deoxyguanosine [extracellular space] + H+ [extracellular space] → Deoxyguanosine [cytosol] + H+ [cytosol]. Deoxyguanosine transport in via proton symport, encoded by WP_091170052.1.
- Deoxyinosine [extracellular space] + H+ [extracellular space] → Deoxyinosine [cytosol] + H+ [cytosol]. Deoxyinosine transport in via proton symport, encoded by WP_091170052.1.
- Deoxyuridine [extracellular space] + H+ [extracellular space] → Deoxyuridine [cytosol] + H+ [cytosol]. Deoxyuridine transport in via proton symport, encoded by WP_091170052.1.
- L-Fucose [extracellular space] + H+ [extracellular space] ⇌ L-Fucose [cytosol] + H+ [cytosol]. L-fucose transport via proton symport, encoded by WP_091169776.1.
- D-Glucose [extracellular space] + H+ [extracellular space] → D-Glucose [cytosol] + H+ [cytosol]. D-glucose transport in via proton symport, encoded by WP_091168539.1.
- Glycolate [extracellular space] + H+ [extracellular space] ⇌ Glycolate [cytosol] + H+ [cytosol]. Glycolate transport via proton symport, reversible, no gene assigned.
- Guanosine [extracellular space] + H+ [extracellular space] → Guanosine [cytosol] + H+ [cytosol]. Guanosine transport in via proton symport, encoded by WP_091170052.1.
- Reduced glutathione [extracellular space] → Reduced glutathione [cytosol]. Glutathione transport, no gene assigned.
- H2O [extracellular space] ⇌ H2O [cytosol]. H2O transport via diffusion, spontaneous (no gene).
- Hydrogen sulfide [extracellular space] ⇌ Hydrogen sulfide [cytosol]. H2St, spontaneous (no gene).
- H+ [extracellular space] + Potassium [extracellular space] → H+ [cytosol] + Potassium [cytosol]. Potassium reversible transport  via proton symport, encoded by WP_091166695.1 or WP_091172133.1.
- H+ [extracellular space] + Lactose [extracellular space] ⇌ H+ [cytosol] + Lactose [cytosol]. Lactose transport via proton symport, no gene assigned.
- Sodium [cytosol] + H+ [extracellular space] → H+ [cytosol] + Sodium [extracellular space]. Sodium proton antiporter  HNA is 11, encoded by WP_091169639.1 or WP_091172351.1.
- Ammonium [extracellular space] ⇌ Ammonium [cytosol]. Ammonia reversible transport, encoded by WP_091171091.1 (can also be spontaneous).
- Nitric oxide [extracellular space] ⇌ Nitric oxide [cytosol]. NO transport (diffusion), no gene assigned.
- O2 [extracellular space] ⇌ O2 [cytosol]. O2 transport  diffusion, spontaneous (no gene).
- H+ [extracellular space] + Phosphate [extracellular space] ⇌ H+ [cytosol] + Phosphate [cytosol]. Phosphate reversible transport via symport, encoded by WP_091170796.1.
- H+ [extracellular space] + L-Proline [extracellular space] ⇌ H+ [cytosol] + L-Proline [cytosol]. L proline reversible transport via proton symport, encoded by WP_091171097.1.
- Sodium [extracellular space] + L-Proline [extracellular space] → Sodium [cytosol] + L-Proline [cytosol]. Na+/Proline-L symporter, encoded by WP_091171097.1.
- Ornithine [cytosol] + Putrescine [extracellular space] ⇌ Putrescine [cytosol] + Ornithine [extracellular space]. Putrescine/ornithine antiporter, encoded by WP_091164695.1.
- Spermidine [cytosol] + H+ [extracellular space] → H+ [cytosol] + Spermidine [extracellular space]. Spermidine transport out via proton antiport, encoded by WP_091169757.1.
- H+ [extracellular space] + Succinate [extracellular space] ⇌ H+ [cytosol] + Succinate [cytosol]. Succinate transport via proton symport, encoded by WP_091168507.1.
- Urea [extracellular space] ⇌ Urea [cytosol]. Urea transport via facilitate diffusion, no gene assigned.
- H+ [extracellular space] + Uridine [extracellular space] → H+ [cytosol] + Uridine [cytosol]. Uridine transport in via proton symport, encoded by WP_091170052.1.
- H+ [extracellular space] + Xanthosine [extracellular space] ⇌ H+ [cytosol] + Xanthosine [cytosol]. Xanthosine transport in via proton symport, encoded by WP_091170052.1.

Genes: WP_091171547.1, WP_091164800.1, WP_091170052.1, WP_091169776.1, WP_091168539.1, WP_091166695.1, WP_091172133.1, WP_091169639.1, WP_091172351.1, WP_091171091.1, WP_091170796.1, WP_091171097.1, WP_091164695.1, WP_091169757.1, WP_091168507.1